Amino acid metabolism > biosynthesis > serine family > non-photorespiratory serine > phosphoglycerate dehydrogenase
Calamus simplicifolius, MapMan bin assignment (PLAZA 5.0)

Identifier: 4.1.4.1.1
Parent bin: Amino acid metabolism > biosynthesis > serine family > non-photorespiratory serine

Genes assigned to this bin (5):
CALSI_Maker00010945, CALSI_Maker00018641, CALSI_Maker00027213, CALSI_Maker00037452, CALSI_Maker00047609
